Folate metabolism in Photobacterium phosphoreum
Subsystem of Photobacterium_phosphoreum_A38_bc82_testmultiplegenomes (TheMEMOLab/SalmonMicrobialGenomeAtlas_SMGA), a genome-scale metabolic model of Photobacterium phosphoreum. It holds 23 reactions and 28 genes.

1. 4-amino-4-deoxychorismate synthase, EC 2.6.1.85
   chorismate + L-glutamine => 4-amino-4-deoxychorismate + L-glutamate  (cytosol)
   Genes: (Photobacterium_phosphoreum_A38_bc82__testmultiplegenomes.RAST.CDS.2690 or Photobacterium_phosphoreum_A38_bc82__testmultiplegenomes.RAST.CDS.2691) or (Photobacterium_phosphoreum_A38_bc82__testmultiplegenomes.RAST.CDS.1166 or Photobacterium_phosphoreum_A38_bc82__testmultiplegenomes.RAST.CDS.1167)

2. 4-aminobenzoate synthase, EC 4.1.3.38
   4-amino-4-deoxychorismate => 4-Aminobenzoate + H+ + Pyruvate  (cytosol)
   Genes: Photobacterium_phosphoreum_A38_bc82__testmultiplegenomes.RAST.CDS.184

3. dihydropteroate synthase
   2-Amino-4-hydroxy-6-hydroxymethyl-7,8-dihydropteridine + 4-Aminobenzoate => Dihydropteroate + H2O  (cytosol)
   Genes: Photobacterium_phosphoreum_A38_bc82__testmultiplegenomes.RAST.CDS.1858 or (Photobacterium_phosphoreum_A38_bc82__testmultiplegenomes.RAST.CDS.625 or Photobacterium_phosphoreum_A38_bc82__testmultiplegenomes.RAST.CDS.2906 or Photobacterium_phosphoreum_A38_bc82__testmultiplegenomes.RAST.CDS.2036)

4. dihydrofolate synthase, EC 6.3.2.12, 6.3.2.17
   ATP + Dihydropteroate + L-glutamate => ADP + 7,8-Dihydrofolate + H+ + phosphate  (cytosol)
   Genes: Photobacterium_phosphoreum_A38_bc82__testmultiplegenomes.RAST.CDS.3382 and Photobacterium_phosphoreum_A38_bc82__testmultiplegenomes.RAST.CDS.3382

5. dihydrofolate reductase
   7,8-Dihydrofolate + NADP+ <=> Folate + NADPH  (cytosol)
   Genes: Photobacterium_phosphoreum_A38_bc82__testmultiplegenomes.RAST.CDS.2082 or Photobacterium_phosphoreum_A38_bc82__testmultiplegenomes.RAST.CDS.2083

6. Dihydrofolate Reductase, EC 1.5.1.3
   7,8-Dihydrofolate + H+ + NADPH <=> NADP+ + 5,6,7,8-Tetrahydrofolate  (cytosol)
   Genes: Photobacterium_phosphoreum_A38_bc82__testmultiplegenomes.RAST.CDS.2082 or Photobacterium_phosphoreum_A38_bc82__testmultiplegenomes.RAST.CDS.2083

7. Formate-Tetrahydrofolate Ligase
   ATP + Formate + 5,6,7,8-Tetrahydrofolate => 10-Formyltetrahydrofolate + ADP + phosphate  (cytosol)
   Genes: Photobacterium_phosphoreum_A38_bc82__testmultiplegenomes.RAST.CDS.3258 or Photobacterium_phosphoreum_A38_bc82__testmultiplegenomes.RAST.CDS.3261 or Photobacterium_phosphoreum_A38_bc82__testmultiplegenomes.RAST.CDS.3262 or Photobacterium_phosphoreum_A38_bc82__testmultiplegenomes.RAST.CDS.3259 or Photobacterium_phosphoreum_A38_bc82__testmultiplegenomes.RAST.CDS.3260

8. Folylpolyglutamate Synthetase (10Fthf)
   10-Formyltetrahydrofolate + ATP + 4 L-glutamate => 10-formyltetrahydrofolate-[Glu](5) + ADP + 3 H2O + H+ + phosphate  (cytosol)
   Genes: Photobacterium_phosphoreum_A38_bc82__testmultiplegenomes.RAST.CDS.3382 and Photobacterium_phosphoreum_A38_bc82__testmultiplegenomes.RAST.CDS.3382

9. formyltetrahydrofolate deformylase, EC 3.5.1.10
   10-Formyltetrahydrofolate + H2O => Formate + H+ + 5,6,7,8-Tetrahydrofolate  (cytosol)
   Genes: Photobacterium_phosphoreum_A38_bc82__testmultiplegenomes.RAST.CDS.1362

10. rxn03005
   N2-Formyl-N1-(5-phospho-D-ribosyl)glycinamide + 2 H+ + 5,6,7,8-Tetrahydrofolate <=> N1-(5-Phospho-D-ribosyl)glycinamide + H2O + 5,10-Methenyltetrahydrofolate  (cytosol)
   Genes: Photobacterium_phosphoreum_A38_bc82__testmultiplegenomes.RAST.CDS.3158

11. aminomethyltransferase
   5-formyltetrahydrofolate(2-) + H+ <=> H2O + 5,10-Methenyltetrahydrofolate  (cytosol)
   Genes: Photobacterium_phosphoreum_A38_bc82__testmultiplegenomes.RAST.CDS.1685 or Photobacterium_phosphoreum_A38_bc82__testmultiplegenomes.RAST.CDS.1684

12. Methenyltetrahydrofolate Cyclohydrolase, EC 1.5.1.15, 3.5.4.9
   H2O + 5,10-Methenyltetrahydrofolate <=> 10-Formyltetrahydrofolate + H+  (cytosol)
   Genes: Photobacterium_phosphoreum_A38_bc82__testmultiplegenomes.RAST.CDS.3391

13. Methylenetetrahydrofolate Dehydrogenase (NADP), EC 1.5.1.5
   5,10-Methylenetetrahydrofolate + NADP+ <=> 5,10-Methenyltetrahydrofolate + NADPH  (cytosol)
   Genes: Photobacterium_phosphoreum_A38_bc82__testmultiplegenomes.RAST.CDS.3391

14. dihydropteroate synthase, EC 2.5.1.15
   2-Amino-4-hydroxy-6-hydroxymethyl-7,8-dihydropteridine diphosphate + 4-Aminobenzoate => Dihydropteroate + Diphosphate  (cytosol)
   Genes: Photobacterium_phosphoreum_A38_bc82__testmultiplegenomes.RAST.CDS.1858 or (Photobacterium_phosphoreum_A38_bc82__testmultiplegenomes.RAST.CDS.2036 or Photobacterium_phosphoreum_A38_bc82__testmultiplegenomes.RAST.CDS.2906 or Photobacterium_phosphoreum_A38_bc82__testmultiplegenomes.RAST.CDS.625)

15. alkaline phosphatase (Dihydroneopterin), EC 3.1.3.1
   7,8-dihydroneopterin 3-triphosphate(4-) + 3 H2O => Dihydroneopterin + 2 H+ + 3 phosphate  (cytosol)
   Genes: Photobacterium_phosphoreum_A38_bc82__testmultiplegenomes.RAST.CDS.1046

16. dihydroneopterin aldolase
   Dihydroneopterin => 2-Amino-4-hydroxy-6-hydroxymethyl-7,8-dihydropteridine + glycolaldehyde  (cytosol)
   Genes: Photobacterium_phosphoreum_A38_bc82__testmultiplegenomes.RAST.CDS.2037

17. 2-amino-4-hydroxy-6-hydroxymethyldihydropteridine diphosphokinase
   2-Amino-4-hydroxy-6-hydroxymethyl-7,8-dihydropteridine + ATP => 2-Amino-4-hydroxy-6-hydroxymethyl-7,8-dihydropteridine diphosphate + AMP + H+  (cytosol)
   Genes: Photobacterium_phosphoreum_A38_bc82__testmultiplegenomes.RAST.CDS.2906 or Photobacterium_phosphoreum_A38_bc82__testmultiplegenomes.RAST.CDS.625 or Photobacterium_phosphoreum_A38_bc82__testmultiplegenomes.RAST.CDS.2036

18. 5-Formethyltetrahydrofolate Cyclo-Ligase, EC 6.3.3.2
   5-formyltetrahydrofolate(2-) + ATP => ADP + 5,10-Methenyltetrahydrofolate + phosphate  (cytosol)
   Genes: Photobacterium_phosphoreum_A38_bc82__testmultiplegenomes.RAST.CDS.2961

19. methylenetetrahydrofolate reductase NADPH2
   5-Methyltetrahydrofolate + NADP+ <=> 2 H+ + 5,10-Methylenetetrahydrofolate + NADPH  (cytosol)
   Genes: Photobacterium_phosphoreum_A38_bc82__testmultiplegenomes.RAST.CDS.4340

20. GTP 7, 8-8, 9-Dihydrolase, EC 3.5.4.16
   GTP + H2O => Formamidopyrimidine nucleoside triphosphate  (cytosol)
   Genes: Photobacterium_phosphoreum_A38_bc82__testmultiplegenomes.RAST.CDS.835

21. Formamidopyrimidine Nucleoside Triphosphate 7, 8-8, 9-Dihydrolase, EC 3.5.4.16
   Formamidopyrimidine nucleoside triphosphate + H2O => 2,5-Diaminopyrimidine nucleoside triphosphate + Formate + H+  (cytosol)
   Genes: Photobacterium_phosphoreum_A38_bc82__testmultiplegenomes.RAST.CDS.835

22. GTP 7, 8-8, 9-Dihydrolase, EC 3.5.4.16
   2,5-Diaminopyrimidine nucleoside triphosphate => 2,5-Diamino-6-(5-triphosphoryl-3,4-trihydroxy-2-oxopentyl)- amino-4-oxopyrimidine  (cytosol)
   Genes: Photobacterium_phosphoreum_A38_bc82__testmultiplegenomes.RAST.CDS.835

23. 2-Amino-4-Hydroxy-6- (Erythro-1, 2, 3-Trihydroxypropyl) Dihydropteridine Triphosphate 7, 8-8, 9-Dihydrolase, EC 3.5.4.16
   7,8-dihydroneopterin 3-triphosphate(4-) + H2O => 2,5-Diamino-6-(5-triphosphoryl-3,4-trihydroxy-2-oxopentyl)- amino-4-oxopyrimidine  (cytosol)
   Genes: Photobacterium_phosphoreum_A38_bc82__testmultiplegenomes.RAST.CDS.1385 or Photobacterium_phosphoreum_A38_bc82__testmultiplegenomes.RAST.CDS.835

Genes: Photobacterium_phosphoreum_A38_bc82__testmultiplegenomes.RAST.CDS.184, Photobacterium_phosphoreum_A38_bc82__testmultiplegenomes.RAST.CDS.2690, Photobacterium_phosphoreum_A38_bc82__testmultiplegenomes.RAST.CDS.2691, Photobacterium_phosphoreum_A38_bc82__testmultiplegenomes.RAST.CDS.1166, Photobacterium_phosphoreum_A38_bc82__testmultiplegenomes.RAST.CDS.1167, Photobacterium_phosphoreum_A38_bc82__testmultiplegenomes.RAST.CDS.1046, Photobacterium_phosphoreum_A38_bc82__testmultiplegenomes.RAST.CDS.2082, Photobacterium_phosphoreum_A38_bc82__testmultiplegenomes.RAST.CDS.2083, Photobacterium_phosphoreum_A38_bc82__testmultiplegenomes.RAST.CDS.3382, Photobacterium_phosphoreum_A38_bc82__testmultiplegenomes.RAST.CDS.2037, Photobacterium_phosphoreum_A38_bc82__testmultiplegenomes.RAST.CDS.1858, Photobacterium_phosphoreum_A38_bc82__testmultiplegenomes.RAST.CDS.625, Photobacterium_phosphoreum_A38_bc82__testmultiplegenomes.RAST.CDS.2906, Photobacterium_phosphoreum_A38_bc82__testmultiplegenomes.RAST.CDS.2036, Photobacterium_phosphoreum_A38_bc82__testmultiplegenomes.RAST.CDS.1685, Photobacterium_phosphoreum_A38_bc82__testmultiplegenomes.RAST.CDS.1684, Photobacterium_phosphoreum_A38_bc82__testmultiplegenomes.RAST.CDS.2961, Photobacterium_phosphoreum_A38_bc82__testmultiplegenomes.RAST.CDS.1362, Photobacterium_phosphoreum_A38_bc82__testmultiplegenomes.RAST.CDS.3258, Photobacterium_phosphoreum_A38_bc82__testmultiplegenomes.RAST.CDS.3261, Photobacterium_phosphoreum_A38_bc82__testmultiplegenomes.RAST.CDS.3262, Photobacterium_phosphoreum_A38_bc82__testmultiplegenomes.RAST.CDS.3259, Photobacterium_phosphoreum_A38_bc82__testmultiplegenomes.RAST.CDS.3260, Photobacterium_phosphoreum_A38_bc82__testmultiplegenomes.RAST.CDS.4340, Photobacterium_phosphoreum_A38_bc82__testmultiplegenomes.RAST.CDS.3391, Photobacterium_phosphoreum_A38_bc82__testmultiplegenomes.RAST.CDS.3158, Photobacterium_phosphoreum_A38_bc82__testmultiplegenomes.RAST.CDS.835, Photobacterium_phosphoreum_A38_bc82__testmultiplegenomes.RAST.CDS.1385